# Two-component system - Yersinia enterocolitica FORC_002
KEGG pathway yef02020
Organism: Yersinia enterocolitica FORC_002 (Prokaryotes > Bacteria > Enterobacteria > Yersinia)
Genes are placed on KEGG's reference pathway by orthology. The organism may not use every step.
Class: Environmental Information Processing > Signal transduction

Interactions and regulation (reference wiring, genes placed by orthology):
  Orthophosphate is linked to FORC2_3137 [phoR] (relation type not given).
  FORC2_3137 [phoR] activates FORC2_3138 [phoB] by phosphorylation.
  FORC2_3138 [phoB] induces expression of FORC2_2089 [ALP].
  Nitrate/Nitrite is linked to FORC2_2321 [narX] (relation type not given).
  Magnesium cation is linked to FORC2_1694 [phoQ] (relation type not given).
  FORC2_1694 [phoQ] activates FORC2_1695 [phoP] by phosphorylation.
  Polymyxin B is linked to FORC2_1694 [phoQ] (relation type not given).
  Potassium cation is linked to FORC2_0206 [envZ] (relation type not given).
  FORC2_0206 [envZ] activates FORC2_0205 [ompR] by phosphorylation.
  FORC2_0205 [ompR] induces expression of FORC2_1306 [ompC]/FORC2_1442 [ompC] and FORC2_1590 [ompF].
  D-Glucose 6-phosphate is linked to FORC2_0088 [uhpC]/FORC2_2077 [uhpC]/FORC2_2617 [uhpC] (relation type not given).
  FORC2_0088 [uhpC]/FORC2_2077 [uhpC]/FORC2_2617 [uhpC] activates FORC2_0087 [uhpB].
  FORC2_0087 [uhpB] activates FORC2_0086 [uhpA] by phosphorylation.
  L-Fucose is linked to FORC2_2616 [fusK] (relation type not given).
  FORC2_2616 [fusK] activates FORC2_2615 [fusR] by phosphorylation.
  FORC2_2105 [rstB] activates FORC2_2104 [rstA] by phosphorylation.
  FORC2_4013 [cpxA] activates FORC2_4012 [cpxR] by phosphorylation.
  FORC2_4012 [cpxR] induces expression of FORC2_3358 [degP] and FORC2_0504 [mzrA].
  FORC2_0504 [mzrA] activates FORC2_0206 [envZ].
  FORC2_0753 [creC] activates FORC2_0752 [creB] by phosphorylation.
  D-Glucose is linked to the complex of FORC2_1434 [rcsC] + FORC2_0894 [rcsF] (relation type not given).
  The complex of FORC2_1434 [rcsC] + FORC2_0894 [rcsF] activates FORC2_1436 [rcsD] by phosphorylation.
  FORC2_1436 [rcsD] activates FORC2_0690 [rcsB]/FORC2_1435 [rcsB] by phosphorylation.
  FORC2_3237 [csrA] induces expression of FORC2_3357 [barA].
  FORC2_3357 [barA] activates FORC2_2470 [uvrY] by phosphorylation.
  Fe3+ is linked to FORC2_3664 [basS] (relation type not given).
  FORC2_3664 [basS] activates FORC2_3663 [basR] by phosphorylation.
  FORC2_3663 [basR] induces expression of FORC2_2215 [arnB].
  Copper is linked to FORC2_3011 [cusS] (relation type not given).
  FORC2_3011 [cusS] activates FORC2_3010 [cusR] by phosphorylation.
  FORC2_3010 [cusR] induces expression of FORC2_0626 [cusC], FORC2_0627 [cusF], FORC2_0625 [cusB] and FORC2_0624 [cusA].
  FORC2_1120 [baeS] activates FORC2_1119 [baeR] by phosphorylation.
  FORC2_1119 [baeR] induces expression of FORC2_1121 [mdtD] and FORC2_1192 [acrD].
  FORC2_1119 [baeR] represses expression of FORC2_1125 [mdtA], FORC2_1124 [mdtB] and FORC2_1123 [mdtC].
  FORC2_2630 [fimZ] induces expression of FORC2_1821 [ampC].
  Potassium cation activates FORC2_2948 [kdpD].
  FORC2_2948 [kdpD] activates FORC2_2949 [kdpE] by phosphorylation.
  FORC2_2949 [kdpE] induces expression of FORC2_2945 [kdpA], FORC2_2946 [kdpB], FORC2_2947 [kdpC] and FORC2_2944 [kdpF].
  Ubiquinone/Menaquinone/2-Demethylmenaquinone inhibits FORC2_0475 [arcB].
  FORC2_0475 [arcB] activates FORC2_3497 [arcA] by phosphorylation.
  FORC2_0863 [glnD] activates FORC2_1053 [glnB].
  FORC2_1053 [glnB] activates FORC2_4068 [glnL].
  FORC2_4068 [glnL] activates FORC2_4069 [glnG] by phosphorylation.
  FORC2_4069 [glnG] induces expression of FORC2_4067 [glnA].
  Nitrogen is linked to FORC2_4068 [glnL] (relation type not given).
  FORC2_1049 [glrK] activates the complex of FORC2_1051 [glrR] + FORC2_0449 [rpoN] by phosphorylation.
  The complex of FORC2_2556 [cheA] + FORC2_0817 [tsr] group (FORC2_0817 [tsr], FORC2_2554 [tsr], FORC2_3677 [tsr], FORC2_0036 [tar], FORC2_2566 [trg], FORC2_2553 [tap], FORC2_0637 [mcp], FORC2_1446 [mcp], FORC2_2828 [mcp], FORC2_2955 [mcp], FORC2_4122 [mcp]) + FORC2_2555 [cheW] activates FORC2_2550 [cheY], FORC2_2551 [cheB] and FORC2_2650 [cheV] by phosphorylation.
  FORC2_2551 [cheB] inhibits FORC2_0817 [tsr] group by demethylation.
  FORC2_2552 [cheR] activates FORC2_0817 [tsr] group by methylation.
  Citrate is linked to FORC2_2613 [dpiB] (relation type not given).
  FORC2_2613 [dpiB] activates FORC2_2614 [dpiA] by phosphorylation.
  FORC2_2614 [dpiA] induces expression of FORC2_2612 [citC], FORC2_2611 [citD], FORC2_2610 [citE], FORC2_2609 [citF], FORC2_2608 [citX], FORC2_2607 [citG] and FORC2_2606 [citT].
  Fumarate is linked to FORC2_2353 [dcuS] (relation type not given).
  FORC2_2353 [dcuS] activates FORC2_2354 [dcuR] by phosphorylation.
  FORC2_2354 [dcuR] induces expression of FORC2_3224 [dcuB].
  Tetrathionate is linked to FORC2_1646 [ttrS] (relation type not given).
  FORC2_1646 [ttrS] activates FORC2_1645 [ttrR]/FORC2_4119 [ttrR] by phosphorylation.
  FORC2_1645 [ttrR]/FORC2_4119 [ttrR] induces expression of FORC2_1649 [ttrA], FORC2_1647 [ttrB] and FORC2_1648 [ttrC].
  FORC2_3795 [ssrA] activates FORC2_3796 [ssrB] by phosphorylation.
  FORC2_3796 [ssrB] induces expression of FORC2_3795 [ssrA] and FORC2_3796 [ssrB].
  Pyruvate activates FORC2_0182 [btsS].
  FORC2_0182 [btsS] activates FORC2_3223 [btsR] by phosphorylation.
  Pyruvate activates FORC2_1248 [pyrS].
  FORC2_1248 [pyrS] activates FORC2_1247 [pyrR] by phosphorylation.
  FORC2_1247 [pyrR] induces expression of FORC2_1246 [oxlT].
  FORC2_2542 [flgM] inhibits FORC2_2504 [fliA].

Genes:
  FORC2_3137: phosphate regulon sensor protein [K07636; EC 2.7.13.3]
  FORC2_3138: transcriptional regulator PhoB [K07657]
  FORC2_2089: alkaline phosphatase [K01077; EC 3.1.3.1]
  FORC2_3136: phosphate ABC transporter substrate-binding protein [K02040]
  FORC2_4107: phosphate ABC transporter substrate-binding protein [K02040]
  FORC2_1694: sensor protein PhoQ [K07637; EC 2.7.13.3]
  FORC2_1695: transcriptional regulator [K07660]
  FORC2_0206: osmolarity sensor protein [K07638; EC 2.7.13.3]
  FORC2_0205: osmolarity response regulator [K07659]
  FORC2_1306: membrane protein [K09475]
  FORC2_1442: membrane protein [K09475]
  FORC2_1590: porin [K09476]
  FORC2_4013: two-component sensor protein [K07640; EC 2.7.13.3]
  FORC2_4012: transcriptional regulator [K07662]
  FORC2_0504: modulator protein [K25864]
  FORC2_2105: sensor protein RstB [K07639; EC 2.7.13.3]
  FORC2_2104: transcriptional regulator [K07661]
  FORC2_3358: serine endoprotease [K04771; EC 3.4.21.107]
  FORC2_0753: histidine kinase [K07641; EC 2.7.13.3]
  FORC2_0752: transcriptional regulator [K07663]
  FORC2_1120: histidine kinase [K07642; EC 2.7.13.3]
  FORC2_1119: transcriptional regulator [K07664]
  FORC2_1125: multidrug transporter [K07799]
  FORC2_1124: multidrug transporter [K07788]
  FORC2_1123: multidrug transporter [K07789]
  FORC2_1121: transporter [K18326]
  FORC2_1192: multidrug transporter [K18324]
  FORC2_3664: sensor protein BasS/PmrB [K07643; EC 2.7.13.3]
  FORC2_3663: XRE family transcriptional regulator [K07771]
  FORC2_2215: UDP-4-amino-4-deoxy-L-arabinose-oxoglutarate aminotransferase [K07806; EC 2.6.1.87]
  FORC2_3011: histidine kinase [K07644; EC 2.7.13.3]
  FORC2_3010: transcriptional regulator [K07665]
  FORC2_0626: heavy metal RND transporter [K07796]
  FORC2_0627: hypothetical protein [K07810]
  FORC2_0625: cobalt transporter [K07798]
  FORC2_0624: cation transporter [K07787]
  FORC2_2560: transcriptional regulator [K02403]
  FORC2_2559: transcriptional regulator [K02402]
  FORC2_2506: flagellin [K02406]
  FORC2_2507: flagellin [K02406]
  FORC2_2508: flagellin [K02406]
  FORC2_2509: flagellin [K02406]
  FORC2_2504: flagellar biosynthesis sigma factor [K02405]
  FORC2_2558: flagellar motor protein MotA [K02556]
  FORC2_2948: sensor protein KdpD [K07646; EC 2.7.13.3]
  FORC2_2949: transcriptional regulator [K07667]
  FORC2_2945: potassium-transporting ATPase subunit A [K01546]
  FORC2_2946: potassium-transporting ATPase subunit B [K01547; EC 7.2.2.6]
  FORC2_2947: potassium-transporting ATPase subunit C [K01548]
  FORC2_2944: potassium-transporting ATPase subunit F [K01545]
  FORC2_1482: cytochrome C [K03532]
  FORC2_0475: aerobic respiration control sensor protein ArcB [K07648; EC 2.7.13.3]
  FORC2_3497: TorR family transcriptional regulator [K07773]
  FORC2_0001: chromosomal replication initiation protein DnaA [K02313]
  FORC2_3397: outer membrane receptor protein [K19611]
  FORC2_2613: histidine kinase [K07700; EC 2.7.13.3]
  FORC2_2614: two-component response regulator DpiA [K07702]
  FORC2_2612: [citrate [pro-3S]-lyase] ligase [K01910; EC 6.2.1.22]
  FORC2_2611: citrate lyase subunit gamma [K01646]
  FORC2_2610: citrate lyase subunit beta [K01644; EC 4.1.3.34]
  FORC2_2609: citrate lyase subunit alpha [K01643; EC 2.8.3.10]
  FORC2_2608: 2-(5'-triphosphoribosyl)-3'-dephospho CoA synthase [K05964; EC 2.7.7.61]
  FORC2_2607: 2-(5'-triphosphoribosyl)-3'-dephospho CoA synthase [K05966; EC 2.4.2.52]
  FORC2_2606: citrate:succinate antiporter [K09477]
  FORC2_2353: histidine kinase [K07701; EC 2.7.13.3]
  FORC2_2354: transcriptional regulator [K07703]
  FORC2_3224: C4-dicarboxylate transporter [K07792]
  FORC2_2774: malate dehydrogenase [K00027; EC 1.1.1.38]
  FORC2_2355: malate permease [K11616]
  FORC2_0182: histidine kinase [K27882; EC 2.7.13.3]
  FORC2_3223: response regulator [K27883]
  FORC2_1248: membrane protein [K27884; EC 2.7.13.3]
  FORC2_1247: LytTR family transcriptional regulator [K27885]
  FORC2_1246: membrane protein [K08177]
  FORC2_2321: nitrate/nitrite sensor protein NarX [K07673; EC 2.7.13.3]
  FORC2_1194: transcriptional regulator NarP [K07685]
  FORC2_3720: fumarate reductase [K00244; EC 1.3.5.1]
  FORC2_3721: fumarate reductase [K00245; EC 1.3.5.1]
  FORC2_3722: fumarate reductase [K00246]
  FORC2_3723: fumarate reductase [K00247]
  FORC2_0088: MFS transporter [K07783]
  FORC2_2077: membrane protein [K07783]
  FORC2_2617: MFS transporter [K07783]
  FORC2_0087: histidine kinase [K07675; EC 2.7.13.3]
  FORC2_0086: transcriptional regulator [K07686]
  FORC2_2616: histidine kinase [K20263; EC 2.7.13.3]
  FORC2_2615: transcriptional regulator [K20264]
  FORC2_0894: membrane protein [K06080]
  FORC2_1434: histidine kinase [K07677; EC 2.7.13.3]
  FORC2_1436: tRNA(5-methylaminomethyl-2-thiouridylate) methyltransferase [K07676; EC 2.7.13.3]
  FORC2_0690: hypothetical protein [K07687]
  FORC2_1435: transcriptional regulator [K07687]
  FORC2_3357: histidine kinase [K07678; EC 2.7.13.3]
  FORC2_2470: response regulator [K07689]
  FORC2_3237: carbon storage regulator [K03563]
  FORC2_2631: histidine kinase [K07679; EC 2.7.13.3]
  FORC2_2630: LuxR family transcriptional regulator [K07688]
  FORC2_1821: beta-lactamase [K01467; EC 3.5.2.6]
  FORC2_2276: spore coat protein U [K27078]
  FORC2_2277: spore coat protein U [K27078]
  FORC2_2278: spore coat protein U [K27078]
  FORC2_2281: spore coat protein U [K27078]
  FORC2_1296: pilus assembly protein PapD [K07346]
  FORC2_1298: pilus assembly protein PapD [K07346]
  FORC2_1299: fimbrial chaperone protein [K07346]
  FORC2_2279: molecular chaperone [K07346]
  FORC2_0078: fimbrial assembly protein [K07347]
  FORC2_1300: fimbrial assembly protein [K07347]
  FORC2_1491: usher protein [K07347]
  FORC2_2280: membrane protein [K07347]
  FORC2_2634: fimbrial protein [K07347]
  FORC2_3939: fimbrial protein [K07347]
  FORC2_0619: tight adherance operon protein [K02279]
  FORC2_0618: secretin [K02280]
  FORC2_0616: pilus assembly protein CpaE [K02282]
  FORC2_0615: pilus assembly protein CpaF [K02283; EC 7.4.2.8]
  FORC2_0614: tight adherance operon protein [K12510]
  FORC2_0613: tight adherance operon protein [K12511]
  FORC2_0863: protein-PII uridylyltransferase [K00990; EC 2.7.7.59]
  FORC2_1053: nitrogen regulatory protein P-II 1 [K04751]
  FORC2_4068: nitrogen regulation protein NR(II) [K07708; EC 2.7.13.3]
  FORC2_4069: nitrogen regulation protein NR(I) [K07712]
  FORC2_4067: glutamine synthetase [K01915; EC 6.3.1.2]
  FORC2_0111: C4-dicarboxylate transporter [K11103]
  FORC2_0449: RNA polymerase factor sigma-54 [K03092]
  FORC2_1049: histidine kinase [K07711; EC 2.7.13.3]
  FORC2_1051: response regulator GlrR [K07715]
  FORC2_0642: hydrogenase 2 small subunit [K06282; EC 1.12.99.6]
  FORC2_0645: hydrogenase 2 large subunit [K06281; EC 1.12.99.6]
  FORC2_2552: chemotaxis protein CheR [K00575; EC 2.1.1.80]
  FORC2_0637: chemotaxis protein [K03406]
  FORC2_1446: chemotaxis protein [K03406]
  FORC2_2828: chemotaxis protein [K03406]
  FORC2_2955: chemotaxis protein [K03406]
  FORC2_4122: chemotaxis protein [K03406]
  FORC2_0817: chemotaxis protein [K05874]
  FORC2_2554: chemotaxis protein [K05874]
  FORC2_3677: chemotaxis protein [K05874]
  FORC2_0036: chemotaxis protein [K05875]
  FORC2_2566: chemotaxis protein [K05876]
  FORC2_2553: methyl-accepting protein IV [K05877]
  FORC2_2555: chemotaxis protein CheW [K03408]
  FORC2_2556: chemotaxis protein CheA [K03407; EC 2.7.13.3]
  FORC2_2550: chemotaxis protein CheY [K03413]
  FORC2_2551: chemotaxis protein [K03412; EC 3.1.1.61, 3.5.1.44]
  FORC2_2650: chemotaxis protein CheV [K03415]
  FORC2_2603: C4-dicarboxylate ABC transporter [K11688]
  FORC2_2604: C4-dicarboxylate ABC transporter [K11689]
  FORC2_2605: membrane protein [K11690]
  FORC2_1646: histidine kinase [K13040; EC 2.7.13.3]
  FORC2_1645: tetrathionate reductase [K13041]
  FORC2_4119: LuxR family transcriptional regulator [K13041]
  FORC2_1649: tetrathionate reductase subunit A [K08357]
  FORC2_1647: tetrathionate reductase subunit B [K08358]
  FORC2_1648: tetrathionate reductase subunit C [K08359]
  FORC2_3795: histidine kinase [K14978]
  FORC2_3796: regulator [K14979]
  FORC2_2978: arginine transporter ATP-binding subunit [K10004; EC 7.4.2.1]
  FORC2_2977: amino acid ABC transporter permease [K10002]
  FORC2_2976: amino acid ABC transporter permease [K10003]
  FORC2_2975: amino acid transporter [K10001]
  FORC2_0239: Crp/Fnr family transcriptional regulator [K10914]
  FORC2_4045: enoyl-CoA hydratase [K13816]
  FORC2_0526: glutaminase [K01425; EC 3.5.1.2]
  FORC2_0702: glutaminase [K01425; EC 3.5.1.2]
  FORC2_2348: glutaminase [K01425; EC 3.5.1.2]
  FORC2_2319: cytochrome D ubiquinol oxidase subunit I [K00425; EC 7.1.1.7]
  FORC2_2919: cytochrome d terminal oxidase subunit 1 [K00425; EC 7.1.1.7]
  FORC2_2320: ubiquinol oxidase subunit II [K00426; EC 7.1.1.7]
  FORC2_2918: cytochrome d ubiquinol oxidase subunit 2 [K00426; EC 7.1.1.7]
  FORC2_2917: cytochrome bd biosynthesis protein [K00424; EC 7.1.1.7]
  FORC2_2019: hemolysin D [K12532]
  FORC2_2020: peptidase C39 [K12531]
  FORC2_0588: membrane protein [K12340]
  FORC2_0684: transporter [K12340]
  FORC2_2595: membrane protein [K12340]
  FORC2_3927: UDP-N-acetylglucosamine 2-epimerase [K01791; EC 5.1.3.14]
  FORC2_3926: UDP-N-acetyl-D-mannosamine dehydrogenase [K02472; EC 1.1.1.336]
  FORC2_3542: pectin esterase [K01051; EC 3.1.1.11]
  FORC2_3760: histidine kinase [K07165]
  FORC2_2542: flagellar biosynthesis anti-sigma factor FlgM [K02398]
